# Lipid metabolism > glycerolipid biosynthesis > cardiolipin

Organism: Oryza sativa ssp. indica
Source: MapMan bin assignment (PLAZA 5.0)

Lipid metabolism > glycerolipid biosynthesis > cardiolipin > cardiolipin synthase (1):
OsR498G0102127400.01

Lipid metabolism > glycerolipid biosynthesis > cardiolipin > cardiolipin deacylase (1):
- OsR498G0917811300.01

Identifier: 5.2.8
Parent bin: Lipid metabolism > glycerolipid biosynthesis
Child terms with annotated genes: Lipid metabolism > glycerolipid biosynthesis > cardiolipin > cardiolipin synthase (1); Lipid metabolism > glycerolipid biosynthesis > cardiolipin > cardiolipin deacylase (1)
